Regulation of actin cytoskeleton
Equus caballus pathway, WikiPathways WP51
This pathway was inferred from Homo sapiens pathway WP51.gpml (WP51_r142043) with a 93.0% conversion rate.
Classified as: cell adhesion signaling pathway; regulatory pathway

A cytoskeleton is a complex, dynamic network of interlinking protein filaments that extends from the cell nucleus to the cell membrane. Actin filaments, composed of the abundant actin protein, are a main component of the cytoskeleton, playing a key role muscle contraction.

With input from KEGG.

Proteins on this pathway have targeted assays available via the CPTAC Assay Portal

Interactions:
- LPS -> F2
- F2 -> (CD14, F2R)
- FN1 -> ITGA1
- ITGA1 -> (BCAR1, PTK2, CRK)
- ITGA1 -> CSK
- CSK -> ARHGAP35
- ARHGAP35 -| RHOA
- RHOA -| (RAC1P4, RAC3, RAC1P2, RAC1, RAC2)
- RHOA -> ROCK1
- RHOA -> DIAP1
- (RAC1P4, RAC3, RAC1P2, RAC1, RAC2) -> [MAPK signaling pathway] (dashed line)
- (RAC1P4, RAC3, RAC1P2, RAC1, RAC2) -> IQGAP1
- (RAC1P4, RAC3, RAC1P2, RAC1, RAC2) -| (ABI2, NCKAP1, CYFIP2)
- (RAC1P4, RAC3, RAC1P2, RAC1, RAC2) -> (PAK1, PAK5, PAK2, PAK3, PAK4, PAK6)
- (RAC1P4, RAC3, RAC1P2, RAC1, RAC2) -> BAIAP2
- (RAC1P4, RAC3, RAC1P2, RAC1, RAC2) -> PIP4K2A
- [MAPK signaling pathway] -> Gene expression (dashed line)
- IQGAP1 -> [Adherens junction pathway] (dashed line)
- (ABI2, NCKAP1, CYFIP2) -| (BRK1, WASF1)
- (BRK1, WASF1) -> ARPC5
- ARPC5 is linked to (ACTB, ACTG1)
- (PAK1, PAK5, PAK2, PAK3, PAK4, PAK6) -> [MAPK signaling pathway] (dashed line)
- (PAK1, PAK5, PAK2, PAK3, PAK4, PAK6) -> (ARHGEF7, ARHGEF6)
- (PAK1, PAK5, PAK2, PAK3, PAK4, PAK6) -> LIMK1
- (PAK1, PAK5, PAK2, PAK3, PAK4, PAK6) -| MYLK
- (ARHGEF7, ARHGEF6) -> CDC42 (LOC100051322)
- (ARHGEF7, ARHGEF6) -| ARHGEF1
- (ARHGEF7, ARHGEF6) -> (RAC1P4, RAC3, RAC1P2, RAC1, RAC2)
- CDC42 (LOC100051322) -> [MAPK signaling pathway] (dashed line)
- CDC42 (LOC100051322) -> DIAPH3
- CDC42 (LOC100051322) -> IQGAP1
- CDC42 (LOC100051322) -> WAS
- CDC42 (LOC100051322) -> (PAK1, PAK5, PAK2, PAK3, PAK4, PAK6)
- DIAPH3 -> BAIAP2
- BAIAP2 -> ENAH
- ENAH -> Actin polymerization (dashed line)
- WAS -> ARPC5
- ARHGEF1 -> RHOA
- LIMK1 -| (CFL2, CFL1)
- (CFL2, CFL1) -> Stabilization of actin (dashed line)
- MYLK -> MYL1
- BAIAP2 -> WASF2
- WASF2 -> ARPC5
- DIAP1 -> PFN1
- PFN1 -> Actin polymerization stress fiber (dashed line)
- GPCR -> GNG12
- GNG12 -> FGD1
- GNG12 -> (PAK1, PAK5, PAK2, PAK3, PAK4, PAK6)
- FGD1 -> CDC42 (LOC100051322)
- CD14 -> (GNA13, GNA12)
- (GNA13, GNA12) -> ARHGEF1
- SOS2 -> RAS
- RAS -> (BRAF, RAF1, MOS)
- RAS -> PI3K
- RAS -> ARHGEF6
- PI3K -> PIP3
- PIP3 -> VAV1
- VAV1 -> (RAC1P4, RAC3, RAC1P2, RAC1, RAC2)
- ARHGEF6 -> (RAC1P4, RAC3, RAC1P2, RAC1, RAC2)
- BRAF -> MAP2K1
- CRK -> DOCK1
- DOCK1 -> (RAC1P4, RAC3, RAC1P2, RAC1, RAC2)
- (MAP2K1, MAP2K2) -> (MAPK1, MAPK3, MAPK6, MAPK4)
- (MAPK1, MAPK3, MAPK6, MAPK4) -| (ROCK2, ROCK1)
- (ROCK2, ROCK1) -> SLC9A1
- (ROCK2, ROCK1) -> (PIP4K2B, PIP5K1B, PIP5KL1 (PIP5KL1B), PIP5K1A, PIP5K1C, PIP4K2A, PIP4K2C)
- (ROCK2, ROCK1) -> LIMK1
- (ROCK2, ROCK1) -| PPP1R12A
- (ROCK2, ROCK1) -> (MYL1, MYL3)
- SLC9A1 -> VIL1
- VIL1 -> Focal adhesion assembly (dashed line)
- (PIP4K2B, PIP5K1B, PIP5KL1 (PIP5KL1B), PIP5K1A, PIP5K1C, PIP4K2A, PIP4K2C) -> PIP2
- PIP2 -> (VCL, ACTN1)
- (VCL, ACTN1) -> Focal adhesion assembly (dashed line)
- (VCL, ACTN1) -> Actin polymerization stress fiber (dashed line)
- PPP1R12A -| (MYL1, MYL3)
- (MYL1, MYL3) -> Actomyosin assembly contraction (dashed line)
- (APC, APC2) -> ARHGEF4
- ARHGEF4 -> (RAC1P4, RAC3, RAC1P2, RAC1, RAC2)
- ARHGEF7 -> GIT1
- GIT1 -| (RDX, EZR, MSN, PXN)
- (RDX, EZR, MSN, PXN) -> Focal adhesion assembly (dashed line)
- TMSB4X -> Actin polymerization (dashed line)
- PFN1 -> Actin polymerization (dashed line)
- PFN1 is linked to (ACTB, ACTG1)
- PIP4K2A -> PIP2
- PIP2 -> VCL
- PIP2 -| GSN
- VCL -> Focal complex assembly (dashed line)
- GSN -> Stabilization of actin (dashed line)
- ? -> (SSH1, SSH2, SSH3)
- (SSH1, SSH2, SSH3) -> (CFL2, CFL1)

Also drawn, without a connecting line: (MRAS, NRAS, RRAS2, RRAS, RASSF7, KRAS); (PIK3C3, PIK3R5, PIK3C2B, PIK3R2, PIK3C2G, PIK3R1, PIK3CA, PIK3C2A, PIK3CB, PIK3R3, PIK3CG, PIK3R4, PIK3CD); (FGF5, PDGFA, FGF10, FGF9, FGF7, FGF14, FGF3, FGF12, EGF, FGF4, FGF20, FGF17, FGF23, FGF19, FGF18, FGF21, FGF2, FGF22, FGF16, FGF13, PDGFB, FGF6, FGF1, FGF11, FGF8); (CHRM3, CHRM2, CHRM1, BDKRB1, CHRM5, CHRM4, BDKRB2); (EGFR, FGFR4, PDGFRB, FGFR3, PDGFRA, FGFR2, FGFR1); ACTB; ACTG1; MYH10

Genes and proteins (148): DIAPH3, PIP4K2B, MAPK1, BRK1, CHRM3, PIP5K1B, GSN, SSH1, PAK1, PFN1, PIK3C3, FGF5, PDGFA, FGD1, PIK3R5, SOS2, BAIAP2, IQGAP1, VCL, FGF10, ARHGEF1, ARHGEF7, GNA13, RDX, MYH10, ABI2, CHRM2, CHRM1, PIK3C2B, FGF9, EGFR, ENAH, SSH2, ARHGAP35, RAC3, WASF2, PAK5, PIP5KL1B, MRAS, MAP2K1, LIMK1, BDKRB1, FGF7, VIL1, GNA12, NCKAP1, FGF14, ACTB, PIK3R2, PAK2, FGFR4, FGF3, CHRM5, FGF12, LOC100051322, TMSB4X, PIK3C2G, EGF, ARHGEF4, BCAR1, MYLK, SSH3, FGF4, PIK3R1, PAK3, DOCK1, CHRM4, CFL2, CD14, PDGFRB, ARPC5, PIK3CA, PTK2, FGF20, FGF17, RHOA, SLC9A1, FGFR3, PIK3C2A, FGF23, PIK3CB, BDKRB2, ROCK2, FGF19, FGF18, PIP4K2A, FGF21, NRAS, FGF2, PIK3R3, EZR, ROCK1, ACTG1, FGF22, FN1, FGF16, PIK3CG, ARHGEF6, MYL1, RAC1, BRAF, PPP1R12A, WAS, RRAS2, PIK3R4, RRAS, APC, RASSF7, PDGFRA, KRAS, FGF13, PIP5K1A, WASF1, PAK4, ACTN1, GNG12, PIP5K1C, SOS1, MSN, CRK, ITGA1, RAF1, CSK, PIP4K2C, MAPK3, PDGFB, CYFIP2, MYL3, MAP2K2, PXN, RAC2, FGFR2, PIK3CD, MAPK6, PAK6, APC2, GIT1, CFL1, MOS, FGF6, FGF1, F2, F2R, FGFR1, FGF11, FGF8, VAV1, MAPK4

Metabolites: PIP2, Bradykinin, Acetylcholine, LPS, PIP3

Linked pathways: Focal adhesion pathway; MAPK signaling pathway; Adherens junction pathway
Diagram labels: RTK; PI3K; RAS; Chemotactic factor; Chemotatic factor; GPCR; Growth factor (GF); Filipodia; Lamellipodia; stress fiber
References:
- Fukata M et al. (1999) Cell adhesion and Rho small GTPases. J Cell Sci. PMID 10574699
- Pollard TD (2003) The cytoskeleton, cellular motility and the reductionist agenda. Nature. PMID 12700767
- Sastry SK et al. (2000) Focal adhesions: a nexus for intracellular signaling and cytoskeletal dynamics. Exp Cell Res. PMID 11082272
- Schmitz AA et al. (2000) Rho GTPases: signaling, migration, and invasion. Exp Cell Res. PMID 11082269
- Takai Y et al. (2001) Small GTP-binding proteins. Physiol Rev. PMID 11152757
- Ridley AJ et al. (2003) Cell migration: integrating signals from front to back. Science. PMID 14657486
- Burridge K et al. (2004) Rho and Rac take center stage. Cell. PMID 14744429